WNT9A
Organism: Equus caballus

Receptors in cell-cell communication lists:
- EGFR: listed by ConnectomeDB2025; inferred from the human pair; PMID 31110287
- FZD1: listed by ConnectomeDB2025; inferred from the human pair; PMID 28733458
- FZD10: listed by ConnectomeDB2025; inferred from the human pair; PMID 28733458
- FZD4: listed by ConnectomeDB2025; inferred from the human pair; PMID 28733458
- FZD5: listed by ConnectomeDB2025; inferred from the human pair; PMID 28733458
- FZD8: listed by ConnectomeDB2025; inferred from the human pair; PMID 28733458
- FZD9: listed by ConnectomeDB2025; inferred from the human pair; PMID 31110287
- LRP5: listed by ConnectomeDB2025; inferred from the human pair; PMID 33545636
- LRP6: listed by ConnectomeDB2025; inferred from the human pair; PMID 20713706, 33545636
- MUSK: listed by ConnectomeDB2025; inferred from the human pair; PMID 22309736